One subsystem of EMBL GEMs Friedmanniella sagamiharensis DSM 21743, a genome-scale metabolic model of Friedmanniella sagamiharensis DSM 21743: 80 reactions and 16 genes.
The model file names no subsystems; reactions are grouped by the subsystem or pathway that their identifiers have in BiGG, VMH, KEGG or MetaCyc, so a group may be only a fragment of its pathway.

reaction | equation | compartment | EC | gene rule | PMID
2-acyl-glycerophospho-ethanolamine acyltransferase (n-C12:0) | 2-Acyl-sn-glycero-3-phosphoethanolamine (n-C12:0) + ATP + Dodecanoate (n-C12:0) → AMP + Phosphatidylethanolamine (didodecanoyl, n-C12:0) + Diphosphate | cytosol | - | WP_091080911.1 | -
2-acyl-glycerophospho-ethanolamine acyltransferase (n-C14:0) | 2-Acyl-sn-glycero-3-phosphoethanolamine (n-C14:0) + ATP + Tetradecanoate (n-C14:0) → AMP + Phosphatidylethanolamine (ditetradecanoyl, n-C14:0) + Diphosphate | cytosol | - | WP_091080911.1 | -
2-acyl-glycerophospho-ethanolamine acyltransferase (n-C16:0) | 2-Acyl-sn-glycero-3-phosphoethanolamine (n-C16:0) + ATP + Hexadecanoate (n-C16:0) → AMP + Phosphatidylethanolamine (dihexadecanoyl, n-C16:0) + Diphosphate | cytosol | 2.3.1.40 | WP_091080911.1 | -
2-acyl-glycerophospho-glycerol acyltransferase (n-C12:0) | 2-Acyl-sn-glycero-3-phosphoglycerol (n-C12:0) + ATP + Dodecanoate (n-C12:0) → AMP + Phosphatidylglycerol (didodecanoyl, n-C12:0) + Diphosphate | cytosol | - | WP_091080911.1 | -
2-acyl-glycerophospho-glycerol acyltransferase (n-C14:0) | 2-Acyl-sn-glycero-3-phosphoglycerol (n-C14:0) + ATP + Tetradecanoate (n-C14:0) → AMP + Phosphatidylglycerol (ditetradecanoyl, n-C14:0) + Diphosphate | cytosol | - | WP_091080911.1 | -
2-acyl-glycerophospho-glycerol acyltransferase (n-C16:0) | 2-Acyl-sn-glycero-3-phosphoglycerol (n-C16:0) + ATP + Hexadecanoate (n-C16:0) → AMP + Phosphatidylglycerol (dihexadecanoyl, n-C16:0) + Diphosphate | cytosol | - | WP_091080911.1 | -
Acyl-(acyl carrier protein):phosphate acyltransferase (C14:1) | H+ + Phosphate + Cis-tetradec-7-enoyl-[acyl-carrier protein] (n-C14:1) → Acyl carrier protein + Tetradecanoyl-phosphate (n-C14:1) | cytosol | - | - | -
Acylphosphatase (C14:1) | H2O + Tetradecanoyl-phosphate (n-C14:1) → 2 H+ + Phosphate + Tetradecenoate (n-C14:1) | cytosol | - | WP_091080536.1 | -
2-acyl-glycerophospho-ethanolamine acyltransferase (n-C14:1) | 2-Acyl-sn-glycero-3-phosphoethanolamine (n-C14:1) + ATP + Tetradecenoate (n-C14:1) → AMP + Phosphatidylethanolamine (ditetradec-7-enoyl, n-C14:1) + Diphosphate | cytosol | - | WP_091080911.1 | -
2-acyl-glycerophospho-glycerol acyltransferase (n-C14:1) | 2-Acyl-sn-glycero-3-phosphoglycerol (n-C14:1) + ATP + Tetradecenoate (n-C14:1) → AMP + Phosphatidylglycerol (ditetradec-7-enoyl, n-C14:1) + Diphosphate | cytosol | - | WP_091080911.1 | -
Diacylglycerol kinase (n-C12:0) | 1,2-Diacyl-sn-glycerol (didodecanoyl, n-C12:0) + ATP → ADP + H+ + 1,2-didodecanoyl-sn-glycerol 3-phosphate | cytosol | - | WP_091076533.1 | -
Diacylglycerol kinase (n-C14:0) | 1,2-Diacyl-sn-glycerol (ditetradecanoyl, n-C14:0) + ATP → ADP + H+ + 1,2-ditetradecanoyl-sn-glycerol 3-phosphate | cytosol | - | WP_091076533.1 | -
Diacylglycerol kinase (n-C14:1) | 1,2-Diacyl-sn-glycerol (ditetradec-7-enoyl, n-C14:1) + ATP → ADP + H+ + 1,2-ditetradec-7-enoyl-sn-glycerol 3-phosphate | cytosol | - | WP_091076533.1 | -
Diacylglycerol kinase (n-C16:0) | 1,2-Diacyl-sn-glycerol (dihexadecanoyl, n-C16:0) + ATP → ADP + H+ + 1,2-dihexadecanoyl-sn-glycerol 3-phosphate | cytosol | 2.7.1.107 | WP_091076533.1 | -
CDP-diacylglycerol synthetase (n-C16:0) | CTP + H+ + 1,2-dihexadecanoyl-sn-glycerol 3-phosphate → CDP-1,2-dihexadecanoylglycerol + Diphosphate | cytosol | 2.7.7.41 | WP_091074444.1 | -
CDPPT160 | CDP-1,2-dihexadecanoylglycerol + Myo-Inositol → CMP + H+ + Phosphatidyl 1D myo inositol | cytosol | - | WP_091073728.1 | -
Phosphatidylglycerol synthase (n-C16:0) | CDP-1,2-dihexadecanoylglycerol + Glycerol 3-phosphate → CMP + H+ + Phosphatidylglycerophosphate (dihexadecanoyl, n-C16:0) | cytosol | 2.7.8.5 | WP_091073545.1 | -
Diacylglycerol kinase (n-C16:1) | 1,2-Diacyl-sn-glycerol (dihexadec-9-enoyl, n-C16:1) + ATP → ADP + H+ + 1,2-dihexadec-9-enoyl-sn-glycerol 3-phosphate | cytosol | - | WP_091076533.1 | -
CDP-diacylglycerol synthetase (n-C16:1) | CTP + H+ + 1,2-dihexadec-9-enoyl-sn-glycerol 3-phosphate → CDP-1,2-dihexadec-9-enoylglycerol + Diphosphate | cytosol | 2.7.7.41 | - | -
Phosphatidylglycerol synthase (n-C16:1) | CDP-1,2-dihexadec-9-enoylglycerol + Glycerol 3-phosphate → CMP + H+ + Phosphatidylglycerophosphate (dihexadec-9-enoyl, n-C16:1) | cytosol | 2.7.8.5 | - | -
Phosphatidylglycerol phosphate phosphatase (n-C16:1) | H2O + Phosphatidylglycerophosphate (dihexadec-9-enoyl, n-C16:1) → Phosphatidylglycerol (dihexadec-9-enoyl, n-C16:1) + Phosphate | cytosol | 3.1.3.27 | - | -
Diacylglycerol kinase (n-C18:0) | 1,2-Diacyl-sn-glycerol (dioctadecanoyl, n-C18:0) + ATP → ADP + H+ + 1,2-dioctadecanoyl-sn-glycerol 3-phosphate | cytosol | - | WP_091076533.1 | -
CDP-diacylglycerol synthetase (n-C18:0) | CTP + H+ + 1,2-dioctadecanoyl-sn-glycerol 3-phosphate → CDP-1,2-dioctadecanoylglycerol + Diphosphate | cytosol | 2.7.7.41 | - | -
Phosphatidylglycerol synthase (n-C18:0) | CDP-1,2-dioctadecanoylglycerol + Glycerol 3-phosphate → CMP + H+ + Phosphatidylglycerophosphate (dioctadecanoyl, n-C18:0) | cytosol | 2.7.8.5 | - | -
Phosphatidylglycerol phosphate phosphatase (n-C18:0) | H2O + Phosphatidylglycerophosphate (dioctadecanoyl, n-C18:0) → Phosphatidylglycerol (dioctadecanoyl, n-C18:0) + Phosphate | cytosol | 3.1.3.27 | - | -
Glycerophosphodiester phosphodiesterase (Glycerophosphocholine) | Sn-Glycero-3-phosphocholine + H2O → Choline + Glycerol 3-phosphate + H+ | cytosol | 3.1.4.46 | WP_091077562.1 | -
Glycerol-3-phosphate acyltransferase (C16:0) | Glycerol 3-phosphate + Palmitoyl-ACP (n-C16:0ACP) → 1-hexadecanoyl-sn-glycerol 3-phosphate + Acyl carrier protein | cytosol | 2.3.1.15 | - | -
1-hexadecanoyl-sn-glycerol 3-phosphate O-acyltransferase (n-C16:0) | 1-hexadecanoyl-sn-glycerol 3-phosphate + Palmitoyl-ACP (n-C16:0ACP) → Acyl carrier protein + 1,2-dihexadecanoyl-sn-glycerol 3-phosphate | cytosol | 2.3.1.51 | WP_091073920.1 or WP_091078708.1 or WP_091080366.1 | -
Glycerol-3-phosphate acyltransferase (C16:1) | Glycerol 3-phosphate + Cis-hexadec-9-enoyl-[acyl-carrier protein] (n-C16:1) → 1-hexadec-9-enoyl-sn-glycerol 3-phosphate + Acyl carrier protein | cytosol | 2.3.1.15 | - | -
1-hexadec-7-enoyl-sn-glycerol 3-phosphate O-acyltransferase (n-C16:1) | 1-hexadec-9-enoyl-sn-glycerol 3-phosphate + Cis-hexadec-9-enoyl-[acyl-carrier protein] (n-C16:1) → Acyl carrier protein + 1,2-dihexadec-9-enoyl-sn-glycerol 3-phosphate | cytosol | 2.3.1.51 | WP_091078708.1 | -
Glycerol-3-phosphate acyltransferase (C18:0) | Glycerol 3-phosphate + Octadecanoyl-ACP (n-C18:0ACP) → 1-octadecanoyl-sn-glycerol 3-phosphate + Acyl carrier protein | cytosol | 2.3.1.15 | - | -
1-octadecanoyl-sn-glycerol 3-phosphate O-acyltransferase (n-C18:0) | 1-octadecanoyl-sn-glycerol 3-phosphate + Octadecanoyl-ACP (n-C18:0ACP) → Acyl carrier protein + 1,2-dioctadecanoyl-sn-glycerol 3-phosphate | cytosol | 2.3.1.51 | WP_091078708.1 | -
Glycerol-3-phosphate acyltransferase (C18:1) | Glycerol 3-phosphate + Cis-octadec-11-enoyl-[acyl-carrier protein] (n-C18:1) → 1-octadec-11-enoyl-sn-glycerol 3-phosphate + Acyl carrier protein | cytosol | 2.3.1.15 | - | -
1-octadec-7-enoyl-sn-glycerol 3-phosphate O-acyltransferase (n-C18:1) | 1-octadec-11-enoyl-sn-glycerol 3-phosphate + Cis-octadec-11-enoyl-[acyl-carrier protein] (n-C18:1) → Acyl carrier protein + 1,2-dioctadec-11-enoyl-sn-glycerol 3-phosphate | cytosol | 2.3.1.51 | WP_091078708.1 | -
Phosphatidate phosphatase (n-C18:1) | H2O + 1,2-dioctadec-11-enoyl-sn-glycerol 3-phosphate → 1,2-Diacyl-sn-glycerol (dioctadec-11-enoyl, n-C18:1) + Phosphate | cytosol | - | - | -
Diacylglycerol kinase (n-C18:1) | 1,2-Diacyl-sn-glycerol (dioctadec-11-enoyl, n-C18:1) + ATP → ADP + H+ + 1,2-dioctadec-11-enoyl-sn-glycerol 3-phosphate | cytosol | - | WP_091076533.1 | -
Glycerol-3-phosphate dehydrogenase (NAD) | Glycerol 3-phosphate + NAD+ ⇌ Dihydroxyacetone phosphate + H+ + NADH | cytosol | 1.1.1.94 | WP_091074178.1 or WP_091079463.1 | -
Glycerophosphodiester phosphodiesterase (Glycerophosphocholine) | Sn-Glycero-3-phosphocholine + H2O → Choline + Glycerol 3-phosphate + H+ | periplasm | 3.1.4.46 | WP_091077562.1 | -
Glycerophosphodiester phosphodiesterase (Glycerophosphoethanolamine) | Sn-Glycero-3-phosphoethanolamine + H2O → Ethanolamine + Glycerol 3-phosphate + H+ | cytosol | 3.1.4.46 | WP_091073811.1 or WP_091077562.1 or WP_091081203.1 | -
Glycerophosphodiester phosphodiesterase (Glycerophosphoserine) | Glycerophosphoserine + H2O → Glycerol 3-phosphate + H+ + L-Serine | cytosol | 3.1.4.46 | WP_091077562.1 | -
Glycerophosphodiester phosphodiesterase (Glycerophosphoserine) | Glycerophosphoserine + H2O → Glycerol 3-phosphate + H+ + L-Serine | periplasm | 3.1.4.46 | WP_091077562.1 | -
Glycerophosphodiester phosphodiesterase (Glycerophosphoglycerol) | Glycerophosphoglycerol + H2O → Glycerol + Glycerol 3-phosphate + H+ | cytosol | 3.1.4.46 | WP_091077562.1 | -
Glycerophosphodiester phosphodiesterase (Glycerophosphoinositol) | Sn-Glycero-3-phospho-1-inositol + H2O → Glycerol 3-phosphate + H+ + Myo-Inositol | cytosol | 3.1.4.44 | WP_091077562.1 | -
Glycerophosphodiester phosphodiesterase (Glycerophosphoinositol) | Sn-Glycero-3-phospho-1-inositol + H2O → Glycerol 3-phosphate + H+ + Myo-Inositol | periplasm | 3.1.4.44 | WP_091077562.1 | -
Lysophospholipase L2 (2-acylglycerophosphotidate, n-C16:1) | 2-hexadec-9-enoyl-sn-glycerol 3-phosphate + H2O → Glycerol 3-phosphate + 2 H+ + Hexadecenoate (n-C16:1) | cytosol | - | - | -
2-acyl-glycerophospho-ethanolamine acyltransferase (n-C16:1) | 2-Acyl-sn-glycero-3-phosphoethanolamine (n-C16:1) + ATP + Hexadecenoate (n-C16:1) → AMP + Phosphatidylethanolamine (dihexadec-9enoyl, n-C16:1) + Diphosphate | cytosol | - | WP_091080911.1 | -
Lysophospholipase L2 (2-acylglycerophosphotidate, n-C18:0) | 2-octadecanoyl-sn-glycerol 3-phosphate + H2O → Glycerol 3-phosphate + 2 H+ + Octadecanoate (n-C18:0) | cytosol | 3.1.1.5 | - | -
2-acyl-glycerophospho-ethanolamine acyltransferase (n-C18:0) | 2-Acyl-sn-glycero-3-phosphoethanolamine (n-C18:0) + ATP + Octadecanoate (n-C18:0) → AMP + Phosphatidylethanolamine (dioctadecanoyl, n-C18:0) + Diphosphate | cytosol | 2.3.1.40 | WP_091080911.1 | -
Lysophospholipase L2 (2-acylglycerophosphotidate, n-C18:1) | 2-octadec-11-enoyl-sn-glycerol 3-phosphate + H2O → Glycerol 3-phosphate + 2 H+ + Octadecenoate (n-C18:1) | cytosol | - | - | -
2-acyl-glycerophospho-ethanolamine acyltransferase (n-C18:1) | 2-Acyl-sn-glycero-3-phosphoethanolamine (n-C18:1) + ATP + Octadecenoate (n-C18:1) → AMP + Phosphatidylethanolamine (dioctadec-11-enoyl, n-C18:1) + Diphosphate | cytosol | - | WP_091080911.1 | -
2-acyl-glycerophospho-glycerol acyltransferase (n-C18:1) | 2-Acyl-sn-glycero-3-phosphoglycerol (n-C18:1) + ATP + Octadecenoate (n-C18:1) → AMP + Phosphatidylglycerol (dioctadec-11-enoyl, n-C18:1) + Diphosphate | cytosol | - | WP_091080911.1 | -
Phosphatidate phosphatase (periplasmic, n-C12:0) | H2O + 1,2-didodecanoyl-sn-glycerol 3-phosphate → 1,2-Diacyl-sn-glycerol (didodecanoyl, n-C12:0) + Phosphate | periplasm | - | - | -
Phosphatidate phosphatase (periplasmic, n-C14:0) | H2O + 1,2-ditetradecanoyl-sn-glycerol 3-phosphate → 1,2-Diacyl-sn-glycerol (ditetradecanoyl, n-C14:0) + Phosphate | periplasm | - | - | -
Phosphatidate phosphatase (periplasmic, n-C14:1) | H2O + 1,2-ditetradec-7-enoyl-sn-glycerol 3-phosphate → 1,2-Diacyl-sn-glycerol (ditetradec-7-enoyl, n-C14:1) + Phosphate | periplasm | - | - | -
Phosphatidate phosphatase (periplasmic, n-C16:0) | H2O + 1,2-dihexadecanoyl-sn-glycerol 3-phosphate → 1,2-Diacyl-sn-glycerol (dihexadecanoyl, n-C16:0) + Phosphate | periplasm | 3.1.3.4 | - | -
Phosphatidylglycerol phosphate phosphatase (periplasm, n-C16:0) | H2O + Phosphatidylglycerophosphate (dihexadecanoyl, n-C16:0) → Phosphatidylglycerol (dihexadecanoyl, n-C16:0) + Phosphate | periplasm | 3.1.3.27 | - | -
Phospholipase A1 (phosphatidylglycerol, n-C16:0) (periplasm) | H2O + Phosphatidylglycerol (dihexadecanoyl, n-C16:0) → 2-Acyl-sn-glycero-3-phosphoglycerol (n-C16:0) + H+ + Hexadecanoate (n-C16:0) | periplasm | - | - | -
Phospholipase A2 (phosphatidylglycerol, n-C16:0) (periplasm) | H2O + Phosphatidylglycerol (dihexadecanoyl, n-C16:0) → 1-Acyl-sn-glycero-3-phosphoglycerol (n-C16:0) + H+ + Hexadecanoate (n-C16:0) | periplasm | - | - | -
Lysophospholipase L1 (2-acylglycerophosphoglycerol, n-C16:0) (periplasm) | 1-Acyl-sn-glycero-3-phosphoglycerol (n-C16:0) + H2O → Glycerophosphoglycerol + H+ + Hexadecanoate (n-C16:0) | periplasm | - | - | -
Glycerophosphodiester phosphodiesterase (Glycerophosphoglycerol) | Glycerophosphoglycerol + H2O → Glycerol + Glycerol 3-phosphate + H+ | periplasm | 3.1.4.46 | WP_091077562.1 | -
Cardiolipin synthase (periplasmic, n-C16:1) | 2 Phosphatidylglycerol (dihexadec-9-enoyl, n-C16:1) ⇌ Cardiolipin (tetrahexadec-9-enoyl, n-C16:1) + Glycerol | periplasm | - | WP_091073599.1 or WP_091079004.1 | -
Cardiolipin hydrolase (periplasm, n-C16:1) | Cardiolipin (tetrahexadec-9-enoyl, n-C16:1) + H2O → H+ + 1,2-dihexadec-9-enoyl-sn-glycerol 3-phosphate + Phosphatidylglycerol (dihexadec-9-enoyl, n-C16:1) | periplasm | - | - | -
Phosphatidate phosphatase (periplasmic, n-C16:1) | H2O + 1,2-dihexadec-9-enoyl-sn-glycerol 3-phosphate → 1,2-Diacyl-sn-glycerol (dihexadec-9-enoyl, n-C16:1) + Phosphate | periplasm | - | - | -
Phospholipase A1 (phosphatidate, n-C16:1) (periplasm) | H2O + 1,2-dihexadec-9-enoyl-sn-glycerol 3-phosphate → 2-hexadec-9-enoyl-sn-glycerol 3-phosphate + Hexadecenoate (n-C16:1) | periplasm | - | - | -
Cardiolipin synthase (periplasmic, n-C18:0) | 2 Phosphatidylglycerol (dioctadecanoyl, n-C18:0) ⇌ Cardiolipin (tetraoctadecanoyl, n-C18:0) + Glycerol | periplasm | - | WP_091073599.1 or WP_091079004.1 | -
Cardiolipin hydrolase (periplasm, n-C18:0) | Cardiolipin (tetraoctadecanoyl, n-C18:0) + H2O → H+ + 1,2-dioctadecanoyl-sn-glycerol 3-phosphate + Phosphatidylglycerol (dioctadecanoyl, n-C18:0) | periplasm | - | - | -
Phosphatidate phosphatase (periplasmic, n-C18:0) | H2O + 1,2-dioctadecanoyl-sn-glycerol 3-phosphate → 1,2-Diacyl-sn-glycerol (dioctadecanoyl, n-C18:0) + Phosphate | periplasm | - | - | -
Phospholipase A1 (phosphatidate, n-C18:0) (periplasm) | H2O + 1,2-dioctadecanoyl-sn-glycerol 3-phosphate → 2-octadecanoyl-sn-glycerol 3-phosphate + Octadecanoate (n-C18:0) | periplasm | 3.1.1.32 | - | -
Phospholipase A1 (phosphatidate, n-C18:1) (periplasm) | H2O + 1,2-dioctadec-11-enoyl-sn-glycerol 3-phosphate → 2-octadec-11-enoyl-sn-glycerol 3-phosphate + Octadecenoate (n-C18:1) | periplasm | - | - | -
Phospholipase A1 (phosphatidylethanolamine, n-C12:0) (periplasm) | H2O + Phosphatidylethanolamine (didodecanoyl, n-C12:0) → 2-Acyl-sn-glycero-3-phosphoethanolamine (n-C12:0) + Dodecanoate (n-C12:0) + H+ | periplasm | - | - | -
Phospholipase A1 (phosphatidylethanolamine, n-C14:0) (periplasm) | H2O + Phosphatidylethanolamine (ditetradecanoyl, n-C14:0) → 2-Acyl-sn-glycero-3-phosphoethanolamine (n-C14:0) + H+ + Tetradecanoate (n-C14:0) | periplasm | - | - | -
Phospholipase A1 (phosphatidylethanolamine, n-C14:1) (periplasm) | H2O + Phosphatidylethanolamine (ditetradec-7-enoyl, n-C14:1) → 2-Acyl-sn-glycero-3-phosphoethanolamine (n-C14:1) + H+ + Tetradecenoate (n-C14:1) | periplasm | - | - | -
Phospholipase A1 (phosphatidylethanolamine, n-C16:0) (periplasm) | H2O + Phosphatidylethanolamine (dihexadecanoyl, n-C16:0) → 2-Acyl-sn-glycero-3-phosphoethanolamine (n-C16:0) + H+ + Hexadecanoate (n-C16:0) | periplasm | 3.1.1.32 | - | -
Phospholipase A1 (phosphatidylethanolamine, n-C16:1) (periplasm) | H2O + Phosphatidylethanolamine (dihexadec-9enoyl, n-C16:1) → 2-Acyl-sn-glycero-3-phosphoethanolamine (n-C16:1) + H+ + Hexadecenoate (n-C16:1) | periplasm | - | - | -
Phospholipase A1 (phosphatidylethanolamine, n-C18:0) (periplasm) | H2O + Phosphatidylethanolamine (dioctadecanoyl, n-C18:0) → 2-Acyl-sn-glycero-3-phosphoethanolamine (n-C18:0) + H+ + Octadecanoate (n-C18:0) | periplasm | 3.1.1.32 | - | -
Phospholipase A1 (phosphatidylethanolamine, n-C18:1) (periplasm) | H2O + Phosphatidylethanolamine (dioctadec-11-enoyl, n-C18:1) → 2-Acyl-sn-glycero-3-phosphoethanolamine (n-C18:1) + H+ + Octadecenoate (n-C18:1) | periplasm | - | - | -
Phospholipase A1 (phosphatidylglycerol, n-C12:0) (periplasm) | H2O + Phosphatidylglycerol (didodecanoyl, n-C12:0) → 2-Acyl-sn-glycero-3-phosphoglycerol (n-C12:0) + Dodecanoate (n-C12:0) + H+ | periplasm | - | - | -
Phospholipase A1 (phosphatidylglycerol, n-C14:0) (periplasm) | H2O + Phosphatidylglycerol (ditetradecanoyl, n-C14:0) → 2-Acyl-sn-glycero-3-phosphoglycerol (n-C14:0) + H+ + Tetradecanoate (n-C14:0) | periplasm | - | - | -
Phospholipase A1 (phosphatidylglycerol, n-C14:1) (periplasm) | H2O + Phosphatidylglycerol (ditetradec-7-enoyl, n-C14:1) → 2-Acyl-sn-glycero-3-phosphoglycerol (n-C14:1) + H+ + Tetradecenoate (n-C14:1) | periplasm | - | - | -
Phospholipase A1 (phosphatidylglycerol, n-C18:1) (periplasm) | H2O + Phosphatidylglycerol (dioctadec-11-enoyl, n-C18:1) → 2-Acyl-sn-glycero-3-phosphoglycerol (n-C18:1) + H+ + Octadecenoate (n-C18:1) | periplasm | - | - | -

Subsystem: Glycerophospholipid metabolism